Pathway: Virion - Herpesvirus - Anopheles funestus (African malaria mosquito)
KEGG pathway afun03266
Organism: Anopheles funestus (African malaria mosquito) (Eukaryotes > Animals > Insects > Diptera)
Projected from a reference pathway through KEGG orthologs, so not all of it need apply to this organism.
Class: Genetic Information Processing > Information processing in viruses

Genes:
  Ide (125769139): insulin-degrading enzyme [K01408; EC 3.4.24.56]
  Lerp (125767220): cation-independent mannose-6-phosphate receptor [K06564]
